A KEGG organism pathway
Organism: Petromyzon marinus (sea lamprey) (Eukaryotes > Animals > other Vertebrates > Jawless fishes)
Derived from the reference map by orthology, which does not show that the pathway is active here.

Reactions
- Morphine (BAN) => Morphine-3-glucuronide. Morphine + UDP-glucuronate <=> Morphine-3-glucuronide + UDP (R08262, EC 2.4.1.17). Catalysed by glucuronosyltransferase: 116944298, 116948781, 116948796, 116948803, 116957477, 116957478, 116957488.
- Morphine (BAN) => Morphine-6-glucuronide. Morphine + UDP-glucuronate <=> Morphine-6-glucuronide + UDP (R08263, EC 2.4.1.17). Catalysed by glucuronosyltransferase: 116944298, 116948781, 116948796, 116948803, 116957477, 116957478, 116957488.
- Codeine (USP) => Codeine-6-glucuronide. UDP-glucuronate + Codeine <=> UDP + Codeine-6-glucuronide (R08261, EC 2.4.1.17). Catalysed by glucuronosyltransferase: 116944298, 116948781, 116948796, 116948803, 116957477, 116957478, 116957488.
- Tamoxifen (INN) => Tamoxifen N-oxide. Tamoxifen + Oxygen + NADPH + H+ <=> Tamoxifen N-oxide + NADP+ + H2O (R08266, EC 1.14.13.8). Catalysed by dimethylaniline monooxygenase (N-oxide forming) / hypotaurine monooxygenase: 116944901.
- Aldophosphamide => 4-Glutathionyl cyclophosphamide. Aldophosphamide + Glutathione <=> 4-Glutathionyl cyclophosphamide + H2O (R08280, EC 2.5.1.18). Catalysed by glutathione S-transferase: 116937459, GSTT2B (116939167), 116939816, 116939817, 116941688, MGST3 (116942273), MGST1 (116945602), GSTO1 (116945814), 116947421, 116948110, 116950142, 116957465; prostaglandin-H2 D-isomerase / glutathione transferase: HPGDS (116950915); glutathione S-transferase kappa 1: GSTK1 (116957808).
- Aldophosphamide => Alcophosphamide. Aldophosphamide + NADH + H+ <=> Alcophosphamide + NAD+ (R08281, EC 1.1.1.1). Catalysed by S-(hydroxymethyl)glutathione dehydrogenase / alcohol dehydrogenase: ADH5 (116950976).
- 2-Phenyl-1,3-propanediol monocarbamate => 3-Carbamoyl-2-phenylpropionaldehyde. 2-Phenyl-1,3-propanediol monocarbamate + NAD+ <=> 3-Carbamoyl-2-phenylpropionaldehyde + NADH + H+ (R08306, EC 1.1.1.1). Catalysed by S-(hydroxymethyl)glutathione dehydrogenase / alcohol dehydrogenase: ADH5.
- 4-Hydroxy-5-phenyltetrahydro-1,3-oxazin-2-one => 5-Phenyl-1,3-oxazinane-2,4-dione. 4-Hydroxy-5-phenyltetrahydro-1,3-oxazin-2-one + NAD+ <=> 5-Phenyl-1,3-oxazinane-2,4-dione + NADH + H+ (R08310, EC 1.1.1.1). Catalysed by S-(hydroxymethyl)glutathione dehydrogenase / alcohol dehydrogenase: ADH5.
- Didemethylcitalopram => Citalopram aldehyde. Didemethylcitalopram + H2O + Oxygen <=> Citalopram aldehyde + Ammonia + Hydrogen peroxide (R08348, EC 1.4.3.4). Catalysed by monoamine oxidase: 116941131, NAT9 (116949574), 116957114.
- Demethylcitalopram => Citalopram aldehyde. Demethylcitalopram + Oxygen + H2O <=> Citalopram aldehyde + Methylamine + Hydrogen peroxide (R08347, EC 1.4.3.4). Catalysed by monoamine oxidase: 116941131, NAT9, 116957114.
- Citalopram (USP/INN) => Citalopram aldehyde. Citalopram + Oxygen + H2O <=> Citalopram aldehyde + Dimethylamine + Hydrogen peroxide (R08346, EC 1.4.3.4). Catalysed by monoamine oxidase: 116941131, NAT9, 116957114.

Name of this pathway: Drug metabolism - cytochrome P450 - Petromyzon marinus (sea lamprey)
KEGG pathway pmrn00982
Class: Metabolism > Xenobiotics biodegradation and metabolism
